Redox homeostasis > thiol-based redox regulation > thioredoxin activities
Eucalyptus grandis, MapMan bin assignment (PLAZA 5.0)

Identifier: 10.4.3
Parent bin: Redox homeostasis > thiol-based redox regulation
Child terms with annotated genes: Redox homeostasis > thiol-based redox regulation > thioredoxin activities > F-type thioredoxin (2); Redox homeostasis > thiol-based redox regulation > thioredoxin activities > plastidial thioredoxin (CDSP32) (1); Redox homeostasis > thiol-based redox regulation > thioredoxin activities > H-type thioredoxin (11); Redox homeostasis > thiol-based redox regulation > thioredoxin activities > O-type thioredoxin (1); Redox homeostasis > thiol-based redox regulation > thioredoxin activities > X-type thioredoxin (1); Redox homeostasis > thiol-based redox regulation > thioredoxin activities > atypical thioredoxin (ACHT) (5); Redox homeostasis > thiol-based redox regulation > thioredoxin activities > Y-type thioredoxin (2); Redox homeostasis > thiol-based redox regulation > thioredoxin activities > Z-type thioredoxin (1); Redox homeostasis > thiol-based redox regulation > thioredoxin activities > nucleoredoxin (10); Redox homeostasis > thiol-based redox regulation > thioredoxin activities > plastidial thioredoxin (WCRKC) (2)

Redox homeostasis > thiol-based redox regulation > thioredoxin activities > F-type thioredoxin (2):
- LOC104426868 (thioredoxin F-type, chloroplastic)
- LOC104457088 (thioredoxin F-type, chloroplastic)

Redox homeostasis > thiol-based redox regulation > thioredoxin activities > plastidial thioredoxin (CDSP32) (1):
- LOC104450436 (thioredoxin-like protein CDSP32, chloroplastic)

Redox homeostasis > thiol-based redox regulation > thioredoxin activities > H-type thioredoxin (11):
- LOC104419341 (thioredoxin H2)
- LOC104419342 (thioredoxin H2)
- LOC104419688 (thioredoxin H-type)
- LOC104422730 (thioredoxin H-type)
- LOC104425123 (thioredoxin H-type)
- LOC104432735 (thioredoxin H9)
- LOC104432949 (thioredoxin H2)
- LOC104441148 (thioredoxin-like protein CXXS1)
- LOC104448792 (thioredoxin H-type 1)
- LOC104448981 (thioredoxin H1)
- LOC104456352 (TPR repeat-containing thioredoxin TDX)

Redox homeostasis > thiol-based redox regulation > thioredoxin activities > O-type thioredoxin (1):
- LOC104440618 (thioredoxin O2, mitochondrial)

Redox homeostasis > thiol-based redox regulation > thioredoxin activities > X-type thioredoxin (1):
LOC104421617

Redox homeostasis > thiol-based redox regulation > thioredoxin activities > atypical thioredoxin (ACHT) (5):
- LOC104425245 (thioredoxin-like 1-1, chloroplastic)
- LOC104442680 (thioredoxin-like 1-1, chloroplastic)
- LOC104436491 (thioredoxin-like 2, chloroplastic)
- LOC104438312 (thioredoxin-like 2, chloroplastic)
- LOC104425981 (thioredoxin-like 1-2, chloroplastic)

Redox homeostasis > thiol-based redox regulation > thioredoxin activities > Y-type thioredoxin (2):
LOC104450852 Eucgr.F04229

Redox homeostasis > thiol-based redox regulation > thioredoxin activities > Z-type thioredoxin (1):
- LOC104454532 (thioredoxin-like protein CITRX2, chloroplastic)

Redox homeostasis > thiol-based redox regulation > thioredoxin activities > nucleoredoxin (10):
Eucgr.G01004 Eucgr.H02589 Eucgr.H02590 Eucgr.H02592 Eucgr.H02594 Eucgr.L01281 LOC104414207 LOC104414210 LOC104438361 LOC104448873

Redox homeostasis > thiol-based redox regulation > thioredoxin activities > plastidial thioredoxin (WCRKC) (2):
LOC104421773, LOC104446012
